7,8-dihydroneopterin triphosphate biosynthesis in Anabarilius grahami

Class: Cofactor biosynthesis. Proteins placed by automatic annotation (unreviewed entries).

Sub-pathway: 7,8-dihydroneopterin triphosphate from GTP
Step 1 of 1: GTP cyclohydrolase I (EC 3.5.4.16). Genes: DPX16_22046 (A0A3N0XPX0), DPX16_15283 (A0A3N0XW58)
  GTP + H2O = 7,8-dihydroneopterin 3'-triphosphate + formate + H(+) [RHEA:17473]
